Histidine metabolism - Gordonia pseudamarae
KEGG pathway gpd00340
Organism: Gordonia pseudamarae (Prokaryotes > Bacteria > Actinomycetota > Gordonia)
Derived from the reference map by orthology, which does not show that the pathway is active here.
Class: Metabolism > Amino acid metabolism

Histidine biosynthesis, PRPP => histidine (module M00026, complete in this genome):
Step 1: 5-Phospho-alpha-D-ribose 1-diphosphate <=> 1-(5-Phospho-D-ribosyl)-ATP. 1-(5-Phospho-D-ribosyl)-ATP + Diphosphate <=> ATP + 5-Phospho-alpha-D-ribose 1-diphosphate (R01071, EC 2.4.2.17). Catalysed by ATP phosphoribosyltransferase: GII33_11140.
Step 2: 1-(5-Phospho-D-ribosyl)-ATP => Phosphoribosyl-AMP. 1-(5-Phospho-D-ribosyl)-ATP + H2O <=> Phosphoribosyl-AMP + Diphosphate (R04035, EC 3.6.1.31). Catalysed by phosphoribosyl-ATP pyrophosphohydrolase: GII33_11145.
Step 3: Phosphoribosyl-AMP => 5-(5-Phospho-D-ribosylaminoformimino)-1-(5-phosphoribosyl)-imidazole-4-carboxamide. Phosphoribosyl-AMP + H2O <=> 5-(5-Phospho-D-ribosylaminoformimino)-1-(5-phosphoribosyl)-imidazole-4-carboxamide (R04037, EC 3.5.4.19). Catalysed by phosphoribosyl-AMP cyclohydrolase: hisI (GII33_13085).
Step 4: 5-(5-Phospho-D-ribosylaminoformimino)-1-(5-phosphoribosyl)-imidazole-4-carboxamide <=> N-(5'-Phospho-D-1'-ribulosylformimino)-5-amino-1-(5''-phospho-D-ribosyl)-4-imidazolecarboxamide (R04640, EC 5.3.1.16). Catalysed by phosphoribosyl isomerase A: priA (GII33_13100).
Step 5: N-(5'-Phospho-D-1'-ribulosylformimino)-5-amino-1-(5''-phospho-D-ribosyl)-4-imidazolecarboxamide => D-erythro-1-(Imidazol-4-yl)glycerol 3-phosphate. N-(5'-Phospho-D-1'-ribulosylformimino)-5-amino-1-(5''-phospho-D-ribosyl)-4-imidazolecarboxamide + L-Glutamine <=> D-erythro-1-(Imidazol-4-yl)glycerol 3-phosphate + 1-(5'-Phosphoribosyl)-5-amino-4-imidazolecarboxamide + L-Glutamate (R04558, EC 4.3.2.10). Catalysed by imidazole glycerol-phosphate synthase subunit HisF: hisF (GII33_13090); imidazole glycerol-phosphate synthase subunit HisH: hisH (GII33_13110).
Step 6: D-erythro-1-(Imidazol-4-yl)glycerol 3-phosphate => 3-(Imidazol-4-yl)-2-oxopropyl phosphate. D-erythro-1-(Imidazol-4-yl)glycerol 3-phosphate <=> 3-(Imidazol-4-yl)-2-oxopropyl phosphate + H2O (R03457, EC 4.2.1.19). Catalysed by imidazoleglycerol-phosphate dehydratase: hisB (GII33_13115).
Step 7: 3-(Imidazol-4-yl)-2-oxopropyl phosphate <=> L-Histidinol phosphate. L-Histidinol phosphate + 2-Oxoglutarate <=> 3-(Imidazol-4-yl)-2-oxopropyl phosphate + L-Glutamate (R03243, EC 2.6.1.9). Catalysed by histidinol-phosphate aminotransferase: GII33_12715, GII33_13120, GII33_13845, hisC (GII33_21515).
Step 8: L-Histidinol phosphate => L-Histidinol. L-Histidinol phosphate + H2O <=> L-Histidinol + Orthophosphate (R03013, EC 3.1.3.15). Catalysed by histidinol-phosphatase: GII33_16345.
Step 9: L-Histidinol => L-Histidinal. L-Histidinol + NAD+ <=> L-Histidinal + NADH + H+ (R03012, EC 1.1.1.23). Catalysed by histidinol dehydrogenase: hisD (GII33_13125).
Step 10: L-Histidinal => L-Histidine. L-Histidinal + H2O + NAD+ <=> L-Histidine + NADH + H+ (R01163, EC 1.1.1.23). Catalysed by histidinol dehydrogenase: hisD.

Further reactions:
- S-(Hercyn-2-yl)-L-cysteine S-oxide => Ergothioneine. S-(Hercyn-2-yl)-L-cysteine S-oxide + Reduced acceptor <=> Ergothioneine + Pyruvate + Ammonia + Acceptor (R11023, EC 4.4.1.36). Catalysed by hercynylcysteine S-oxide lyase: GII33_00350.
- Imidazole-4-acetaldehyde => Imidazole-4-acetate. Imidazole-4-acetaldehyde + NAD+ + H2O <=> Imidazole-4-acetate + NADH + H+ (R04065, EC 1.2.1.3). Catalysed by aldehyde dehydrogenase (NAD+): GII33_02970, GII33_04160, GII33_04615, GII33_05865, GII33_06410, GII33_14960, GII33_17760, GII33_19065, GII33_19860, GII33_19935.

Compounds on the reference map, across all species:
L-Glutamate; 2-Oxoglutarate; L-Aspartate; 5-Phospho-alpha-D-ribose 1-diphosphate; L-Histidine; Carnosine; Histamine; N-Formimino-L-glutamate; Urocanate; L-Histidinol; N-Formyl-L-aspartate; N-Formyl-L-glutamate; L-Histidinol phosphate; N(pi)-Methyl-L-histidine; beta-Alanyl-N(pi)-methyl-L-histidine; 3-(Imidazol-4-yl)-2-oxopropyl phosphate; L-Histidinal; 1-(5-Phospho-D-ribosyl)-ATP; Phosphoribosyl-AMP; Imidazole-4-acetate; Imidazol-5-yl-pyruvate; N-Formimino-L-aspartate; 4-Imidazolone-5-propanoate; 1-(5-Phosphoribosyl)imidazole-4-acetate; D-erythro-1-(Imidazol-4-yl)glycerol 3-phosphate; 1-(5'-Phosphoribosyl)-5-amino-4-imidazolecarboxamide; 5-(5-Phospho-D-ribosylaminoformimino)-1-(5-phosphoribosyl)-imidazole-4-carboxamide; N-(5'-Phospho-D-1'-ribulosylformimino)-5-amino-1-(5''-phospho-D-ribosyl)-4-imidazolecarboxamide; N-Methylhistamine; Imidazole-4-acetaldehyde; (1-Ribosylimidazole)-4-acetate; 4-Imidazolone-5-acetate; 4-(beta-Acetylaminoethyl)imidazole; Hydantoin-5-propionate; Imidazole lactate; Ergothioneine; Thiourocanic acid; 4-Oxoglutaramate; Hercynine; Methylimidazole acetaldehyde; Methylimidazoleacetic acid; N-Carbamyl-L-glutamate; Isoglutamine; Formylisoglutamine; Dihydrourocanate; S-(Hercyn-2-yl)-L-cysteine S-oxide; gamma-L-Glutamyl-S-(hercyn-2-yl)-L-cysteine S-oxide

Modules complete in this genome:
- Histidine biosynthesis, PRPP => histidine (M00026)

Related pathways:
- Pentose phosphate pathway; Purine metabolism; Alanine, aspartate and glutamate metabolism
